Pathway: RNA degradation - Temnothorax longispinosus
KEGG pathway tln03018
Organism: Temnothorax longispinosus (Eukaryotes > Animals > Insects > Hymenoptera)
Derived from the reference map by orthology, which does not show that the pathway is active here.
Only part of this genome's gene assignments is listed here.
Class: Genetic Information Processing > Folding, sorting and degradation

## Interactions and regulation (reference wiring, genes placed by orthology)
- Pan2 binds Pan3.

## Genes
- Pfk (139821128): 6-phosphofructokinase 1 [K00850; EC 2.7.1.11]
- Pnpase (139822398): polyribonucleotide nucleotidyltransferase [K00962; EC 2.7.7.8]
- 139821720: poly(A)-specific ribonuclease PARN [K01148; EC 3.1.13.4]
- Eno (139816668): enolase 1/2/3 [K01689; EC 4.2.1.11]
- 139820511: enolase 1/2/3 [K01689; EC 4.2.1.11]
- 139817660: non-canonical poly(A) RNA polymerase PAPD5/7 [K03514; EC 2.7.7.19]
- Rrp45 (139818782): exosome complex component RRP45 [K03678]
- Naam (139815849): exosome complex component RRP4 [K03679]
- Hsc70-5 (139807983): molecular chaperone DnaK [K04043]
- 139811642: chaperonin GroEL [K04077; EC 5.6.1.7]
- Csl4 (139808065): exosome complex component CSL4 [K07573]
- Cnot4 (139812583): CCR4-NOT transcription complex subunit 4 [K10643; EC 2.3.2.27]
- Ski6 (139819894): exosome complex component RRP41 [K11600]
- Pan2 (139816782): PAB-dependent poly(A)-specific ribonuclease subunit 2 [K12571; EC 3.1.13.4]
- Pan3 (139819078): PAB-dependent poly(A)-specific ribonuclease subunit 3 [K12572]
- Not3 (139809763): CCR4-NOT transcription complex subunit 3 [K12580]
- Pop2 (139814271): CCR4-NOT transcription complex subunit 7/8 [K12581]
- Dcps (139818542): m7GpppX diphosphatase [K12584; EC 3.6.1.59]
- 139814167: exosome complex component RRP43 [K12586]
- 139812274: exosome complex component MTR3 [K12587]
- Rrp42 (139813322): exosome complex component RRP42 [K12589]
- Rrp46 (139818569): exosome complex component RRP46 [K12590]
- Rrp6 (139811994): exosome complex exonuclease RRP6 [K12591; EC 3.1.13.-]
- 139811996: exosome complex exonuclease RRP6 [K12591; EC 3.1.13.-]
- 139818649: exosome complex protein LRP1 [K12592]
- Mpp6 (139810755): M-phase phosphoprotein 6, animal type [K12593]
- Mtr4 (139809276): ATP-dependent RNA helicase DOB1 [K12598; EC 5.6.2.6]
- Tst (139813227): antiviral helicase SKI2 [K12599; EC 5.6.2.6]
- 139819210: superkiller protein 3 [K12600]
- 139818083: WD repeat-containing protein 61 [K12602]
- Twin (139807975): CCR4-NOT transcription complex subunit 6 [K12603; EC 3.1.13.4]
- Not1 (139816473): CCR4-NOT transcription complex subunit 1 [K12604]
- 139823379: CCR4-NOT transcription complex subunit 2 [K12605]
- Rcd-1 (139811009): CCR4-NOT transcription complex subunit 9 [K12606]
- Not10 (139815759): CCR4-NOT transcription complex subunit 10 [K12607]
- Dcp1 (139815742): mRNA-decapping enzyme 1B [K12611; EC 3.-.-.-]
- Dcp2 (139825327): mRNA-decapping enzyme subunit 2 [K12613; EC 3.6.1.62]
- Me31b (139814117): ATP-dependent RNA helicase DDX6/DHH1 [K12614; EC 5.6.2.7]
- Edc3 (139818391): enhancer of mRNA-decapping protein 3 [K12615]
- Ge-1 (139808080): enhancer of mRNA-decapping protein 4 [K12616]
- Patr-1 (139809197): DNA topoisomerase 2-associated protein PAT1 [K12617]
- Pcm (139815915): 5'-3' exoribonuclease 1 [K12618; EC 3.1.13.-]
- Rat1 (139815828): 5'-3' exoribonuclease 2 [K12619; EC 3.1.13.-]
- Lsm1 (139817160): U6 snRNA-associated Sm-like protein LSm1 [K12620]
- 139811048: U6 snRNA-associated Sm-like protein LSm2 [K12621]
- Lsm3 (139818640): U6 snRNA-associated Sm-like protein LSm3 [K12622]
- 139811903: U6 snRNA-associated Sm-like protein LSm4 [K12623]
- 139821933: U6 snRNA-associated Sm-like protein LSm5 [K12624]
- 139808132: U6 snRNA-associated Sm-like protein LSm6 [K12625]
- Lsm7 (139810754): U6 snRNA-associated Sm-like protein LSm7 [K12626]
- 139825285: U6 snRNA-associated Sm-like protein LSm8 [K12627]
- 139824773: ATP-dependent RNA helicase DHX36 [K14442; EC 5.6.2.6]
